L-phenylalanine degradation III in Fistulifera solaris
Subsystem of 16bestgem Fistulifera solaris, a genome-scale metabolic model of Fistulifera solaris. It holds 3 reactions and 36 genes.

1. L-Phenylalanine(L-histidine):pyruvate aminotransferase (2.6.1.58-RXN)
   pyruvate + L-phenylalanine <-> 3-phenyl-2-oxopropanoate + L-alanine  (cytosol)
   Genes: (FisN_34Lh035 and FisN_34Hh035) or (FisN_1Lh722 and FisN_1Hh722)

2. aspartate aminotransferase, mitochondrial (RXN-10814)
   L-phenylalanine + 2-oxoglutarate <-> 3-phenyl-2-oxopropanoate + L-glutamate  (cytosol)
   Genes: (FisN_22Hh121 and FisN_22Lh121) or (FisN_6Lh204 and FisN_6Hh204) or (FisN_24Hh010 and FisN_24Lh010) or (FisN_23Hh166 and FisN_23Lh166) or (FisN_33Lh038 and FisN_33Hh038) or (FisN_21Lh146 and FisN_21Hh146) or (FisN_1Hh549 and FisN_6Lh136 and FisN_1Lh549 and FisN_6Hh136) or (FisN_23Hh166 and FisN_21Hh146 and FisN_21Lh146 and FisN_23Lh166)

3. Phenylethylalcohol:NAD+ oxidoreductase (RXN-7700)
   2-phenylethanol + NAD+ <-> H+ + phenylacetaldehyde + NADH  (cytosol)
   Genes: (FisN_4Lh529 and FisN_4Hh529) or (FisN_3Lh142 and FisN_3Hh142 and FisN_23Lh030 and FisN_23Hh030) or (FisN_9Lh078 and FisN_9Hh078) or (FisN_21Hh044 and FisN_21Lh044) or (FisN_2Lh213 and FisN_2Hh213) or (FisN_17Hh242 and FisN_17Lh242) or (FisN_20Lh164 and FisN_20Hh164)